Betaine biosynthesis via choline pathway in Bos indicus

Class: Amine and polyamine biosynthesis. Proteins placed by automatic annotation (unreviewed entries).

Sub-pathway: betaine aldehyde from choline (cytochrome c reductase route)
Step 1 of 1: choline dehydrogenase (EC 1.1.99.1). Genes: CHDH (A0A6P5DPA0)
  choline + A = betaine aldehyde + AH2 [RHEA:17433]
